Tetrahydrofolate interconversion in Subtercola boreus

Class: One-carbon metabolism. Proteins placed by automatic annotation (unreviewed entries).

Member: glycine hydroxymethyltransferase (EC 2.1.2.1). Genes: glyA (B7R54_12940, A0A3E0VK22)
  (6R)-5,10-methylene-5,6,7,8-tetrahydrofolate + glycine + H2O = (6S)-5,6,7,8-tetrahydrofolate + L-serine [RHEA:15481]
Member: methylenetetrahydrofolate dehydrogenase (NADP(+)) (EC 1.5.1.5); methenyltetrahydrofolate cyclohydrolase (EC 3.5.4.9). Genes: folD (B7R54_03425, A0A3E0VMF6)
  (6R)-5,10-methylene-5,6,7,8-tetrahydrofolate + NADP(+) = (6R)-5,10-methenyltetrahydrofolate + NADPH [RHEA:22812]
  (6R)-5,10-methenyltetrahydrofolate + H2O = (6R)-10-formyltetrahydrofolate + H(+) [RHEA:23700]
Other members. Genes: B7R54_12425 (A0A3E0VK96)
